ZNF117: predicted functional interactions
Reactome functional interaction network. Organism: Homo sapiens.

- ZNF117 has a predicted functional interaction (classifier score) with ZFP3 (0.89), ZFP37 (0.89), ZKSCAN8 (0.89), ZNF14 (0.89), ZNF19 (0.89), ZNF213 (0.89), ZNF221 (0.88), ZNF24 (0.89), ZNF257 (0.89), ZNF287 (0.89), ZNF322 (0.89), ZNF391 (0.89), ZNF396 (0.89), ZNF398 (0.88), ZNF500 (0.89), ZNF621 (0.89), ZNF684 (0.88), ZNF696 (0.89), ZNF71 (0.89), ZNF75D (0.89), ZNF80 (0.88), ZSCAN2 (0.91), ZSCAN23 (0.89), ZSCAN25 (0.89), ZSCAN30 (0.88), ZSCAN31 (0.89), ZSCAN4 (0.89).